MapMan bin: Protein modification > phosphorylation > AGC protein kinase superfamily > protein kinase (AGC-VI/PKA)
Species: Selaginella moellendorffii
Database: MapMan bin assignment (PLAZA 5.0)
Identifier: 18.4.6.3
Parent bin: Protein modification > phosphorylation > AGC protein kinase superfamily

Genes assigned to this bin (2):
- SMO266G0080
- SMO353G0241
